Organism: Microlunatus flavus. Proteins placed by automatic annotation (unreviewed entries).

Member: phosphatidylglycerol--prolipoprotein diacylglyceryl transferase (EC 2.5.1.145). Genes: lgt (SAMN05421756_103194, A0A1H9F945)
  L-cysteinyl-[prolipoprotein] + a 1,2-diacyl-sn-glycero-3-phospho-(1'-sn-glycerol) = an S-1,2-diacyl-sn-glyceryl-L-cysteinyl-[prolipoprotein] + sn-glycerol 1-phosphate + H(+) [RHEA:56712]

Pathway: lipoprotein biosynthesis (diacylglyceryl transfer) (protein modification) in Microlunatus flavus.
